EMBL GEMs Ruegeria halocynthiae MOLA R1 13b: genome-scale metabolic model of Ruegeria halocynthiae MOLA R1 13b
Built automatically with CarveMe from the RefSeq genome (Machado et al. 2018, PMID 30192979).

The model has 1638 reactions, 1192 metabolites and 875 genes. Metabolites by compartment: cytosol 866, periplasm 184, extracellular space 142.
The model file names no subsystems; reactions are grouped by the subsystem or pathway that their identifiers have in BiGG, VMH, KEGG or MetaCyc, so a group may be only a fragment of its pathway.

Subsystems (reactions, genes):
- Exchange and demand reactions: 144, 0
- Cofactor and Prosthetic Group Biosynthesis: 140, 130
- Glycerophospholipid metabolism: 113, 15
- Cell Envelope Biosynthesis: 106, 38
- Transport, Inner Membrane: 105, 77
- Alternate Carbon Metabolism: 100, 87
- Nucleotide Salvage Pathway: 96, 57
- Transport, Outer Membrane Porin: 72, 5
- Membrane Lipid Metabolism: 57, 38
- Transport: 51, 74
- Arginine and proline metabolism: 43, 41
- Murein Recycling: 29, 20
- Inorganic Ion Transport and Metabolism: 29, 23
- Transport, extracellular: 28, 13
- Transport, Outer Membrane: 20, 7
- Purine and Pyrimidine Biosynthesis: 20, 18
- Valine, leucine, and isoleucine metabolism: 19, 23
- Tyrosine, Tryptophan, and Phenylalanine Metabolism: 19, 27
- Methionine Metabolism: 18, 12
- Reactions with no subsystem: 18, 14
- Lysine metabolism: 17, 14
- Histidine metabolism: 17, 19
- Glycolysis / Gluconeogenesis: 17, 20
- Oxidative Phosphorylation: 16, 24
- PHAs Metabolism: 14, 3
- Threonine and Lysine Metabolism: 13, 14
- Pyruvate metabolism: 12, 17
- Amino acids and related molecules: 12, 8
- Pentose phosphate pathway: 12, 13
- Folate Metabolism: 12, 12
- Lipopolysaccharide Biosynthesis / Recycling: 11, 9
- Murein Biosynthesis: 11, 8
- Membrane Metabolism: 10, 1
- Citric Acid Cycle: 9, 9
- Cysteine Metabolism: 9, 15
- Nitrogen metabolism: 9, 14
- Glycine and Serine Metabolism: 9, 11
- 4 hydroxyphenylacetate catabolism: 8, 6
- Vitamins and Cofactor Biosynthesis: 7, 6
- Tyrosine metabolism: 6, 6
- Nucleotides and nucleic acids: 6, 5
- Aromatic Compounds Degradation, B Ketoadipate pathway: 6, 7
- Aromatic Compound degradation: 6, 5
- Lipids: 6, 3
- Carbohydrates and related molecules: 6, 4
- Valine, leucine and isoleucine degradation: 5, 3
- Central Metabolism: 5, 7
- Anaplerotic Reactions: 5, 7
- NAD Metabolism: 5, 4
- Nucleotides: 4, 3
- Alanine and Aspartate Metabolism: 4, 9
- Butanoate metabolism: 4, 4
- Fatty acid synthesis: 4, 2
- Glycine, serine, alanine, and threonine metabolism: 4, 4
- Fatty Acid Degradation: 3, 3
- Riboflavin metabolism: 3, 4
- TCA cycle: 3, 5
- Sulfur metabolism: 3, 3
- Other Amino Acid Metabolism: 3, 4
- Pyrimidine catabolism: 3, 3
- Polyprenyl Metabolism: 3, 2
- Fatty acid activation: 3, 3
- Fructose and mannose metabolism: 3, 3
- Putative Transporters: 3, 0
- Glutamate metabolism: 3, 5
- Glyoxylate and dicarboxylate metabolism: 3, 5
- Methylglyoxal Metabolism: 3, 2
- Propanoate metabolism: 2, 1
- Nucleotide Metabolism: 2, 3
- Thiamine metabolism: 2, 1
- Amino Acid Metabolism: 2, 3
- Glycerolipid metabolism: 2, 2
- Redox Metabolism: 2, 3
- Purine metabolism: 2, 2
- ATP-driven transport: 2, 4
- Alanine, aspartate and glutamate metabolism: 2, 3
- Glycine, serine and threonine metabolism: 2, 3
- Alternate Carbon and Nitrogen source, Amines and Polyamines Metabolism: 2, 3
- Aromatic Compounds Degradation, Toluene Pathway: 2, 2
- Folate biosynthesis: 2, 1
- Fatty Acid Metabolism: 2, 0
- Galactose metabolism: 2, 0
- Glyoxylate Metabolism: 2, 3
- Biomass and maintenance functions: 2, 2
- Gluconeogenesis: 2, 1
- Respiration: 2, 1
- Benzoate degradation: 1, 2
- Coenzymes and prosthetic groups: 1, 0
- Purine metabolism (De novo): 1, 2
- Stickland Reaction: 1, 1
- Phenylacetyl-CoA pathway: 1, 3
- Tetrahydrobiopterin: 1, 0
- Methane metabolism: 1, 3
- Wood Ljungadhl Pathway: 1, 1
- Photosynthesis: 1, 0
- Glycolysis: 1, 0
- One carbon pool by folate: 1, 2
- Terpenoid backbone biosynthesis: 1, 1
- Fatty acid elongation: 1, 2
- Channel-type facilitator: 1, 5
- Starch and sucrose metabolism: 1, 0
- Inositol phosphate metabolism: 1, 2
- 1 2 Propanediol Catabolism: 1, 1
- Inositol Metabolism: 1, 1
- Other: 1, 0
- Glutathione metabolism: 1, 2
- ORN transport: 1, 4
- Aromatic Acid Breakdown: 1, 1
- Phenylalanine metabolism: 1, 6
- Homogentisate Pathway: 1, 1
- Vitamin B6 metabolism: 1, 1
- Pyridoxine Metabolism: 1, 1
- Secondary transporters: 1, 0
- Oxidoreduction of electron transfer metabolites: 1, 1
- SUCC transport: 1, 1
- Cofactor and Prosthetic Group Metabolism: 1, 3
- Pyrimidine metabolism: 1, 1
- Tryptophan metabolism: 1, 5
- UREA CYCLE: 1, 7

Biomass reaction Biomass reaction: 0.000215957 10-Formyltetrahydrofolate + 0.497466 L-Alanine + 0.000215957 S-Adenosyl-L-methionine + 0.286451 L-Arginine + 0.233442 L-Asparagine + 0.233442 L-Aspartate + 52.4155 ATP + 0.00504062 Calcium + 0.00504062 Chloride + 0.000557809 Coenzyme A + 9.68419e-05 Co2+ + 0.129292 CTP + 0.000686609 Cu2+ + 0.0886878 L-Cysteine + 0.0253397 DATP + 0.0261638 DCTP + 0.0261638 DGTP + 0.0253397 DTTP + 0.000215957 Flavin adenine dinucleotide oxidized + 0.00650293 Fe2+ + 0.00756142 Fe3+ + 0.254849 L-Glutamine + 0.254849 L-Glutamate + 0.59329 Glycine + 0.208303 GTP + 47.0666 H2O + 0.0917461 L-Histidine + 0.281354 L-Isoleucine + 0.189029 Potassium + 0.436303 L-Leucine + 0.332324 L-Lysine + 0.148832 L-Methionine + 0.00840103 Magnesium + 0.000215957 5,10-Methylenetetrahydrofolate + 0.000669178 Mn2+ + 9.68419e-05 Menaquinol 8 + 0.00177318 Nicotinamide adenine dinucleotide + 0.000432883 Nicotinamide adenine dinucleotide phosphate + 0.179414 L-Phenylalanine + 0.214074 L-Proline + 0.000215957 Pyridoxal 5'-phosphate + 0.000215957 Riboflavin + 0.208977 L-Serine + 0.004201 Sulfate + 0.000215957 5,6,7,8-Tetrahydrofolate + 0.000215957 Thiamine diphosphate + 0.245675 L-Threonine + 0.0550478 L-Tryptophan + 0.133541 L-Tyrosine + 0.0968419 Undecaprenyl-diphospho-N-acetylmuramoyl-(N-acetylglucosamine)-L-ala-D-glu-meso-2,6-diaminopimeloyl-D-ala-D-ala + 0.139553 UTP + 0.409798 L-Valine + 0.000330231 Zinc => 52.2462 ADP + 52.2462 H+ + 52.242 Phosphate + 0.749462 Diphosphate